Organism: Selaginella moellendorffii
Source: MapMan bin assignment (PLAZA 5.0)

Genes assigned to this bin (5):
SMO203G0249, SMO367G0053, SMO367G1167, SMO361G0586, SMO134G0294

MapMan bin: Redox homeostasis > enzymatic reactive oxygen scavenging > glutathione peroxidase
Identifier: 10.2.3
Parent bin: Redox homeostasis > enzymatic reactive oxygen scavenging
